MapMan bin: Protein homeostasis > proteolysis > metallopeptidase activities > aminopeptidase activities > M20-class IAA-amino acid hydrolase
Species: Dioscorea dumetorum
Database: MapMan bin assignment (PLAZA 5.0)
Identifier: 19.4.5.6.6
Parent bin: Protein homeostasis > proteolysis > metallopeptidase activities > aminopeptidase activities

Genes assigned to this bin (10):
- DDU739G0098
- DDU273G0349
- DDU550G0288
- DDU266G0002
- DDU716G0003
- DDU473G0242
- DDU870G0019
- DDU613G0458
- DDU717G0008
- DDU314G0117
